# Solute transport > carrier-mediated transport > MFS superfamily > SP family > polyol/monosaccharide transporter (PLT)

Organism: Erigeron canadensis
Source: MapMan bin assignment (PLAZA 5.0)

Genes assigned to this bin (3):
- ECA234G3095
- ECA246G2548
- ECA246G4922

Identifier: 24.2.2.1.7
Parent bin: Solute transport > carrier-mediated transport > MFS superfamily > SP family
